Oxidative Phosphorylation in Empedobacter brevis NBRC 14943 ATCC 43319
Subsystem of EMBL GEMs Empedobacter brevis NBRC 14943 ATCC 43319, a genome-scale metabolic model of Empedobacter brevis NBRC 14943 ATCC 43319. It holds 12 reactions and 12 genes.
The model file names no subsystems; reactions are grouped by the subsystem or pathway that their identifiers have in BiGG, VMH, KEGG or MetaCyc, so a group may be only a fragment of its pathway.

reaction | equation | compartment | EC | gene rule | PMID
Calcium transport via ABC system | ATP [cytosol] + H2O [cytosol] + Calcium [extracellular space] → ADP [cytosol] + Calcium [cytosol] + H+ [cytosol] + Phosphate [cytosol] | several | 3.6.3.8 | H277_RS0117865 | -
NADH dehydrogenase (menaquinone-8 & 0 protons) | H+ + Menaquinone 8 + NADH → Menaquinol 8 + NAD+ | cytosol | - | H277_RS19045 | -
NADH dehydrogenase (ubiquinone-8 ) | H+ + NADH + Ubiquinone-8 → NAD+ + Ubiquinol-8 | cytosol | - | H277_RS19045 | -
NADPH Quinone Reductase (Ubiquinone-8) | H+ + NADPH + Ubiquinone-8 → NADP+ + Ubiquinol-8 | cytosol | - | H277_RS0101610 or H277_RS0114985 | -
NADPH Quinone Reductase (Menaquinone-8) | H+ + Menaquinone 8 + NADPH → Menaquinol 8 + NADP+ | cytosol | - | H277_RS0101610 | -
Pyruvate oxidase | H2O + Pyruvate + Ubiquinone-8 → Acetate + CO2 + Ubiquinol-8 | cytosol | - | H277_RS0110705 | -
QRr | H+ + NADPH + Ubiquinone → NADP+ + Ubiquinol | cytosol | - | H277_RS0105140 | -
Thioredoxin reductase (NADPH) | H+ + NADPH + Oxidized thioredoxin → NADP+ + Reduced thioredoxin | cytosol | 1.8.1.9 | H277_RS0100600 or H277_RS0108350 or H277_RS0113925 or trxB or H277_RS19235 or (H277_RS0100600 and trxB) or (trxA and trxB) | -
Dimethyl sulfoxide reductase (Demethylmenaquinol 8) (periplasm) | 2-Demethylmenaquinol 8 [cytosol] + Dimethyl sulfoxide [periplasm] → 2-Demethylmenaquinone 8 [cytosol] + Dimethyl sulfide [periplasm] + H2O [periplasm] | several | - | - | -
NADH dehydrogenase (demethylmenaquinone-8 & 0 protons) | 2-Demethylmenaquinone 8 + H+ + NADH → 2-Demethylmenaquinol 8 + NAD+ | cytosol | - | H277_RS19045 | -
Trimethylamine N-oxide reductase (demethylmenaquinol 8) (periplasm) | 2-Demethylmenaquinol 8 [cytosol] + H+ [periplasm] + Trimethylamine N-oxide [periplasm] → 2-Demethylmenaquinone 8 [cytosol] + H2O [periplasm] + Trimethylamine [periplasm] | several | - | - | -
NADPH Quinone Reductase (2-Demethylmenaquinone-8) | 2-Demethylmenaquinone 8 + H+ + NADPH → 2-Demethylmenaquinol 8 + NADP+ | cytosol | - | H277_RS0101610 | -

Genes: H277_RS0117865, H277_RS19045, H277_RS0101610, H277_RS0114985, H277_RS0110705, H277_RS0105140, H277_RS0100600, H277_RS0108350, H277_RS0113925, trxB, H277_RS19235, trxA